One subsystem of Cryptococcus neoformans var. grubii H99 (sysyboom/iCNG99), a genome-scale metabolic model of Cryptococcus neoformans: 33 reactions and 33 genes.

- NAD+ + H2O + 2-Aminomuconate semialdehyde => NADH + 2 H+ + 2-Aminomuconate in the cytoplasm. 2-Aminomuconate semialdehyde:NAD+ 6-oxidoreductase (EC 1.2.1.32), encoded by CNAG_06628.
- NAD+ + Indole-3-acetaldehyde + H2O => NADH + Indole-3-acetate + 2 H+ in the cytoplasm. Indole-3-acetaldehyde:NAD+ oxidoreductase (EC 1.2.1.3), encoded by CNAG_06010 or CNAG_06018 or CNAG_01078 or CNAG_00735 or CNAG_05113 or CNAG_06628. homology;annotation
- NAD+ + H2O + 5-Hydroxyindoleacetaldehyde => NADH + 2 H+ + 5-Hydroxyindoleacetate in the cytoplasm. 5-Hydroxyindoleacetaldehyde:NAD+ oxidoreductase (EC 1.2.1.3), encoded by CNAG_06010 or CNAG_06018 or CNAG_01078 or CNAG_00735 or CNAG_05113 or CNAG_06628. homology;annotation
- NAD+ + Indole-3-acetaldehyde + H2O => NADH + Indole-3-acetate + 2 H+ in the mitochondria. Indole-3-acetaldehyde:NAD+ oxidoreductase (EC 1.2.1.3), encoded by CNAG_06010 or CNAG_06018 or CNAG_01078 or CNAG_00735 or CNAG_05113 or CNAG_06628. homology;annotation
- NAD+ + H2O + 5-Hydroxyindoleacetaldehyde => NADH + 2 H+ + 5-Hydroxyindoleacetate in the mitochondria. 5-Hydroxyindoleacetaldehyde:NAD+ oxidoreductase (EC 1.2.1.3), encoded by CNAG_06010 or CNAG_06018 or CNAG_01078 or CNAG_00735 or CNAG_05113 or CNAG_06628. homology;annotation
- L-Kynurenine + 2-Oxoglutarate <=> L-Glutamate + 4-(2-Aminophenyl)-2,4-dioxobutanoate in the cytoplasm. L-kynurenine:2-oxoglutarate aminotransferase (EC 2.6.1.7), encoded by CNAG_05820 or CNAG_00026. homology;annotation
- 3-Hydroxy-L-kynurenine + 2-Oxoglutarate <=> L-Glutamate + 4-(2-Amino-3-hydroxyphenyl)-2,4-dioxobutanoate in the cytoplasm. 3-hydroxy-L-kynurenine:2-oxoglutarate aminotransferase (EC 2.6.1.7), encoded by CNAG_05820 or CNAG_00026. homology;annotation
- L-Kynurenine + 2-Oxoglutarate <=> L-Glutamate + 4-(2-Aminophenyl)-2,4-dioxobutanoate in the mitochondria. L-kynurenine:2-oxoglutarate aminotransferase (EC 2.6.1.7), encoded by CNAG_05820 or CNAG_00026. homology;annotation
- 3-Hydroxy-L-kynurenine + 2-Oxoglutarate <=> L-Glutamate + 4-(2-Amino-3-hydroxyphenyl)-2,4-dioxobutanoate in the mitochondria. 3-hydroxy-L-kynurenine:2-oxoglutarate aminotransferase (EC 2.6.1.7), encoded by CNAG_05820 or CNAG_00026. homology;annotation
- NAD+ + (S)-3-Hydroxybutanoyl-CoA <=> NADH + H+ + Acetoacetyl-CoA in the cytoplasm. (S)-3-Hydroxybutanoyl-CoA:NAD+ oxidoreductase (EC 1.1.1.35), encoded by CNAG_04553 or CNAG_05378 or CNAG_04308 or CNAG_00861 or CNAG_02734. homology;annotation
- 2 Acetyl-CoA <=> CoA + Acetoacetyl-CoA in the cytoplasm. acetyl-CoA:acetyl-CoA C-acetyltransferase (EC 2.3.1.9, 2.3.1.16), encoded by CNAG_00490 or CNAG_02918 or CNAG_00524. homology;annotation
- NAD+ + (S)-3-Hydroxybutanoyl-CoA <=> NADH + H+ + Acetoacetyl-CoA in the mitochondria. (S)-3-Hydroxybutanoyl-CoA:NAD+ oxidoreductase (EC 1.1.1.35), encoded by CNAG_04553 or CNAG_05378 or CNAG_04308 or CNAG_00861 or CNAG_02734. homology;annotation
- 2 Acetyl-CoA <=> CoA + Acetoacetyl-CoA in the mitochondria. acetyl-CoA:acetyl-CoA C-acetyltransferase (EC 2.3.1.9, 2.3.1.16), encoded by CNAG_00490 or CNAG_02918 or CNAG_00524. homology;annotation
- NAD+ + (S)-3-Hydroxybutanoyl-CoA <=> NADH + H+ + Acetoacetyl-CoA in the nucleus. (S)-3-Hydroxybutanoyl-CoA:NAD+ oxidoreductase (EC 1.1.1.35), encoded by CNAG_04553 or CNAG_05378 or CNAG_04308 or CNAG_00861 or CNAG_02734. homology;annotation
- (S)-3-Hydroxybutanoyl-CoA <=> H2O + Crotonoyl-CoA in the mitochondria. (S)-3-hydroxybutanoyl-CoA hydro-lyase (EC 4.2.1.17), encoded by CNAG_04531. homology;annotation
- Oxygen + L-Tryptophan => L-Formylkynurenine in the cytoplasm. L-tryptophan:oxygen 2,3-oxidoreductase (decyclizing) (EC 1.13.11.11, 1.13.11.52), encoded by CNAG_02868. homology;annotation
- L-Formylkynurenine + H2O => L-Alanine + H+ + Formylanthranilate in the cytoplasm. Formylkynurenine hydrolase (EC 3.7.1.3), encoded by CNAG_02780. homology;annotation;merlin
- Oxygen + 5-Hydroxy-L-tryptophan => 5-Hydroxy-N-formylkynurenine in the cytoplasm. 5-hydroxy-L-tryptophan:oxygen 2,3-dioxygenase (indole-decyclizing) (EC 1.13.11.52), encoded by CNAG_02868. homology;annotation
- Serotonin + Oxygen => Formyl-5-hydroxykynurenamine in the cytoplasm. 5-hydroxytryptamine:oxygen 2,3-dioxygenase (indole-decyclizing) (EC 1.13.11.52), encoded by CNAG_02868. homology;annotation
- Oxygen + Melatonin => Formyl-N-acetyl-5-methoxykynurenamine in the cytoplasm. melatonin:oxygen 2,3-dioxygenase (indole-decyclizing) (EC 1.13.11.52), encoded by CNAG_02868. homology;annotation
- Oxygen + NADPH + L-Kynurenine + H+ => NADP+ + H2O + 3-Hydroxy-L-kynurenine in the mitochondria. L-Kynurenine,NADPH:oxygen oxidoreductase (3-hydroxylating) (EC 1.14.13.9), encoded by CNAG_02793. homology;annotation;merlin
- L-Kynurenine + H2O => L-Alanine + H+ + Anthranilate in the cytoplasm. L-Kynurenine hydrolase (EC 3.7.1.3), encoded by CNAG_02780. homology;annotation;merlin
- H2O + 3-Hydroxy-L-kynurenine => L-Alanine + H+ + 3-Hydroxyanthranilate in the cytoplasm. 3-Hydroxy-L-kynurenine hydrolase (EC 3.7.1.3), encoded by CNAG_02780. homology;annotation;merlin
- Oxygen + 3-Hydroxyanthranilate => 2-Amino-3-carboxymuconate semialdehyde in the cytoplasm. 3-Hydroxyanthranilate:oxygen 3,4-oxidoreductase (decyclizing) (EC 1.13.11.6), encoded by CNAG_04080. homology;annotation;merlin
- 4 Oxygen + 2 3-Hydroxyanthranilate => 2 Superoxide + 2 Hydrogen peroxide + 2 H+ + Cinnavalininate in the cytoplasm. Hydorogen-peroxide:hydrogen-peroxide oxidoreductase (EC 1.11.1.6, 1.11.1.21), encoded by CNAG_00575 or CNAG_04981 or CNAG_05256 or CNAG_05015. homology;annotation
- L-Kynurenine + H2O => L-Alanine + H+ + Anthranilate in the nucleus. L-Kynurenine hydrolase (EC 3.7.1.3), encoded by CNAG_02780. homology;annotation;merlin
- H2O + 3-Hydroxy-L-kynurenine => L-Alanine + H+ + 3-Hydroxyanthranilate in the nucleus. 3-Hydroxy-L-kynurenine hydrolase (EC 3.7.1.3), encoded by CNAG_02780. homology;annotation;merlin
- L-Formylkynurenine + H2O => L-Alanine + H+ + Formylanthranilate in the nucleus. Formylkynurenine hydrolase (EC 3.7.1.3), encoded by CNAG_02780. homology;annotation;merlin
- H2O + H+ + (Indol-3-yl)acetamide => Indole-3-acetate + Ammonia in the cytoplasm. Indole-3-acetamide amidohydrolase (EC 3.5.1.4, 3.5.1.-), encoded by CNAG_02365 or CNAG_06482. homology;annotation
- H2O + H+ + (Indol-3-yl)acetamide => Indole-3-acetate + Ammonia in the mitochondria. Indole-3-acetamide amidohydrolase (EC 3.5.1.4, 3.5.1.-), encoded by CNAG_02365 or CNAG_06482. homology;annotation
- Oxygen + Melatonin + 2 H+ + [Reduced NADPH---hemoprotein reductase] => H2O + 6-Hydroxymelatonin + [Oxidized NADPH---hemoprotein reductase] in the endoplasmic reticulum. melatonin,NADPH---hemoprotein reductase:oxygen oxidoreductase (EC 1.14.14.1), encoded by CNAG_01003.
- L-Tryptophan + H+ => Tryptamine + CO2 in the cytoplasm. L-tryptophan decarboxy-lyase (EC 4.1.1.28, 4.1.1.105), encoded by CNAG_00966 or CNAG_00834. homology;annotation;merlin
- Oxygen + NADPH + Indolepyruvate + H+ => NADP+ + Indole-3-acetate + H2O + CO2 in the cytoplasm. indole-3-pyruvate,NADPH:oxygen oxidoreductase (1-hydroxylating, decarboxylating) (EC 1.14.13.168), encoded by CNAG_00863 or CNAG_07389 or CNAG_02475.

Subsystem: Tryptophan metabolism